MapMan bin: Protein biosynthesis > organelle machinery > mitochondrial ribosome biogenesis > small ribosomal subunit proteome > component mS76
Species: Arabidopsis thaliana
Database: MapMan bin assignment (MapMan store resource 532)
Identifier: 17.6.1.3.27
Parent bin: Protein biosynthesis > organelle machinery > mitochondrial ribosome biogenesis > small ribosomal subunit proteome

Genes assigned to this bin (2):
- AT1G11630 (Tetratricopeptide repeat (TPR)-like superfamily protein)
- PPR336 (pentatricopeptide repeat 336)
